Tetrahydrofolate biosynthesis in Fimbriiglobus ruber

Class: Cofactor biosynthesis. Proteins placed by automatic annotation (unreviewed entries).

Sub-pathway: 7,8-dihydrofolate from 2-amino-4-hydroxy-6-hydroxymethyl-7,8-dihydropteridine diphosphate and 4-aminobenzoate
Step 1 of 2: dihydropteroate synthase (EC 2.5.1.15). Genes: FRUB_10518 (A0A225DEK2)
  (7,8-dihydropterin-6-yl)methyl diphosphate + 4-aminobenzoate = 7,8-dihydropteroate + diphosphate [RHEA:19949]

Not placed at a step:
Other members. Genes: FRUB_05391 (A0A225DG64), FRUB_00788 (A0A225ECM6)
